Carubv10003677m.g targets
Capsella rubella, PlantRegMap

Method: promoter motif matches that lie in conserved elements or pass the FunTFBS conservation filter

Targets with a functional binding site (FunTFBS) (74):
Carubv10000154m.g, Carubv10001110m.g, Carubv10001628m.g, Carubv10001756m.g, Carubv10002624m.g, Carubv10003231m.g, Carubv10003273m.g, Carubv10003958m.g, Carubv10004141m.g, Carubv10004408m.g, Carubv10004789m.g, Carubv10005435m.g, Carubv10006266m.g, Carubv10006631m.g, Carubv10006727m.g, Carubv10007016m.g, Carubv10007498m.g, Carubv10007504m.g, Carubv10007729m.g, Carubv10009148m.g, Carubv10009801m.g, Carubv10009951m.g, Carubv10010029m.g, Carubv10010765m.g, Carubv10011063m.g,
Carubv10011153m.g, Carubv10011188m.g, Carubv10011363m.g, Carubv10011826m.g, Carubv10012108m.g, Carubv10012326m.g, Carubv10012469m.g, Carubv10012623m.g, Carubv10014390m.g, Carubv10014965m.g, Carubv10014993m.g, Carubv10015339m.g, Carubv10015457m.g, Carubv10015717m.g, Carubv10016307m.g, Carubv10016900m.g, Carubv10017584m.g, Carubv10017619m.g, Carubv10017816m.g, Carubv10018405m.g, Carubv10018427m.g, Carubv10018642m.g, Carubv10018930m.g, Carubv10019398m.g, Carubv10019416m.g,
Carubv10019438m.g, Carubv10019834m.g, Carubv10019965m.g, Carubv10020959m.g, Carubv10021216m.g, Carubv10022267m.g, Carubv10022485m.g, Carubv10022946m.g, Carubv10023283m.g, Carubv10024035m.g, Carubv10025048m.g, Carubv10025198m.g, Carubv10025252m.g, Carubv10026040m.g, Carubv10026893m.g, Carubv10026961m.g, Carubv10027476m.g, Carubv10027745m.g, Carubv10027978m.g, Carubv10028193m.g, Carubv10028232m.g, Carubv10028471m.g, Carubv10028637m.g, Carubv10028647m.g

Targets with a motif in a conserved element (571):
Carubv10000016m.g, Carubv10000026m.g, Carubv10000030m.g, Carubv10000068m.g, Carubv10000234m.g, Carubv10000335m.g, Carubv10000384m.g, Carubv10000390m.g, Carubv10000524m.g, Carubv10000628m.g, Carubv10000717m.g, Carubv10000756m.g, Carubv10000878m.g, Carubv10000884m.g, Carubv10000927m.g, Carubv10001014m.g, Carubv10001111m.g, Carubv10001155m.g, Carubv10001197m.g, Carubv10001208m.g, Carubv10001248m.g, Carubv10001355m.g, Carubv10001363m.g, Carubv10001380m.g, Carubv10001408m.g,
Carubv10001415m.g, Carubv10001466m.g, Carubv10001505m.g, Carubv10001510m.g, Carubv10001521m.g, Carubv10001550m.g, Carubv10001558m.g, Carubv10001559m.g, Carubv10001704m.g, Carubv10001705m.g, Carubv10001724m.g, Carubv10001757m.g, Carubv10001775m.g, Carubv10001811m.g, Carubv10001820m.g, Carubv10001842m.g, Carubv10001917m.g, Carubv10002075m.g, Carubv10002214m.g, Carubv10002242m.g, Carubv10002295m.g, Carubv10002409m.g, Carubv10002429m.g, Carubv10002533m.g, Carubv10002585m.g,
Carubv10002586m.g, Carubv10002621m.g, Carubv10002662m.g, Carubv10002728m.g, Carubv10002748m.g, Carubv10002759m.g, Carubv10002994m.g, Carubv10003019m.g, Carubv10003068m.g, Carubv10003148m.g, Carubv10003215m.g, Carubv10003239m.g, Carubv10003325m.g, Carubv10003330m.g, Carubv10003371m.g, Carubv10003383m.g, Carubv10003389m.g, Carubv10003501m.g, Carubv10003583m.g, Carubv10003640m.g, Carubv10003658m.g, Carubv10003693m.g, Carubv10003744m.g, Carubv10003772m.g, Carubv10003908m.g,
Carubv10003920m.g, Carubv10003949m.g, Carubv10004008m.g, Carubv10004046m.g, Carubv10004153m.g, Carubv10004161m.g, Carubv10004171m.g, Carubv10004183m.g, Carubv10004197m.g, Carubv10004269m.g, Carubv10004356m.g, Carubv10004377m.g, Carubv10004398m.g, Carubv10004464m.g, Carubv10004494m.g, Carubv10004502m.g, Carubv10004551m.g, Carubv10004564m.g, Carubv10004602m.g, Carubv10004640m.g, Carubv10004870m.g, Carubv10004896m.g, Carubv10004897m.g, Carubv10004940m.g, Carubv10005060m.g,
Carubv10005097m.g, Carubv10005146m.g, Carubv10005235m.g, Carubv10005330m.g, Carubv10005361m.g, Carubv10005369m.g, Carubv10005383m.g, Carubv10005498m.g, Carubv10005584m.g, Carubv10005649m.g, Carubv10005690m.g, Carubv10005737m.g, Carubv10005764m.g, Carubv10005803m.g, Carubv10005813m.g, Carubv10005894m.g, Carubv10005915m.g, Carubv10005919m.g, Carubv10005951m.g, Carubv10005987m.g, Carubv10006015m.g, Carubv10006142m.g, Carubv10006197m.g, Carubv10006208m.g, Carubv10006212m.g,
Carubv10006254m.g, Carubv10006378m.g, Carubv10006410m.g, Carubv10006517m.g, Carubv10006528m.g, Carubv10006691m.g, Carubv10006712m.g, Carubv10006797m.g, Carubv10006876m.g, Carubv10006881m.g, Carubv10006908m.g, Carubv10006952m.g, Carubv10007018m.g, Carubv10007021m.g, Carubv10007063m.g, Carubv10007084m.g, Carubv10007122m.g, Carubv10007173m.g, Carubv10007193m.g, Carubv10007210m.g, Carubv10007216m.g, Carubv10007229m.g, Carubv10007291m.g, Carubv10007292m.g, Carubv10007340m.g,
Carubv10007347m.g, Carubv10007377m.g, Carubv10007608m.g, Carubv10007619m.g, Carubv10007645m.g, Carubv10007656m.g, Carubv10007660m.g, Carubv10007663m.g, Carubv10007782m.g, Carubv10007811m.g, Carubv10007821m.g, Carubv10007927m.g, Carubv10007940m.g, Carubv10008088m.g, Carubv10008177m.g, Carubv10008207m.g, Carubv10008268m.g, Carubv10008303m.g, Carubv10008332m.g, Carubv10008363m.g, Carubv10008376m.g, Carubv10008434m.g, Carubv10008459m.g, Carubv10008607m.g, Carubv10008630m.g,
Carubv10008666m.g, Carubv10008753m.g, Carubv10008760m.g, Carubv10008782m.g, Carubv10008918m.g, Carubv10008943m.g, Carubv10009080m.g, Carubv10009124m.g, Carubv10009137m.g, Carubv10009191m.g, Carubv10009211m.g, Carubv10009327m.g, Carubv10009346m.g, Carubv10009429m.g, Carubv10009457m.g, Carubv10009491m.g, Carubv10009512m.g, Carubv10009523m.g, Carubv10009601m.g, Carubv10009666m.g, Carubv10009676m.g, Carubv10009911m.g, Carubv10009930m.g, Carubv10009992m.g, Carubv10010045m.g,
Carubv10010098m.g, Carubv10010125m.g, Carubv10010171m.g, Carubv10010172m.g, Carubv10010291m.g, Carubv10010367m.g, Carubv10010372m.g, Carubv10010373m.g, Carubv10010402m.g, Carubv10010517m.g, Carubv10010522m.g, Carubv10010571m.g, Carubv10010661m.g, Carubv10010687m.g, Carubv10010694m.g, Carubv10010766m.g, Carubv10010781m.g, Carubv10010931m.g, Carubv10010975m.g, Carubv10010978m.g, Carubv10011014m.g, Carubv10011072m.g, Carubv10011097m.g, Carubv10011126m.g, Carubv10011139m.g,
Carubv10011141m.g, Carubv10011223m.g, Carubv10011226m.g, Carubv10011343m.g, Carubv10011415m.g, Carubv10011447m.g, Carubv10011448m.g, Carubv10011465m.g, Carubv10011507m.g, Carubv10011548m.g, Carubv10011615m.g, Carubv10011689m.g, Carubv10011693m.g, Carubv10011734m.g, Carubv10011736m.g, Carubv10011804m.g, Carubv10011871m.g, Carubv10011923m.g, Carubv10011931m.g, Carubv10011947m.g, Carubv10011970m.g, Carubv10011994m.g, Carubv10011998m.g, Carubv10012004m.g, Carubv10012040m.g,
Carubv10012041m.g, Carubv10012087m.g, Carubv10012138m.g, Carubv10012149m.g, Carubv10012153m.g, Carubv10012181m.g, Carubv10012227m.g, Carubv10012280m.g, Carubv10012286m.g, Carubv10012311m.g, Carubv10012316m.g, Carubv10012394m.g, Carubv10012429m.g, Carubv10012445m.g, Carubv10012481m.g, Carubv10012485m.g, Carubv10012516m.g, Carubv10012652m.g, Carubv10012960m.g, Carubv10012968m.g, Carubv10012985m.g, Carubv10012998m.g, Carubv10013058m.g, Carubv10013182m.g, Carubv10013293m.g,
Carubv10013334m.g, Carubv10013354m.g, Carubv10013378m.g, Carubv10013385m.g, Carubv10013437m.g, Carubv10013479m.g, Carubv10013653m.g, Carubv10013701m.g, Carubv10013720m.g, Carubv10013779m.g, Carubv10013780m.g, Carubv10013855m.g, Carubv10013961m.g, Carubv10014007m.g, Carubv10014151m.g, Carubv10014153m.g, Carubv10014176m.g, Carubv10014239m.g, Carubv10014256m.g, Carubv10014306m.g, Carubv10014367m.g, Carubv10014437m.g, Carubv10014490m.g, Carubv10014499m.g, Carubv10014561m.g,
Carubv10014571m.g, Carubv10014601m.g, Carubv10014707m.g, Carubv10014735m.g, Carubv10014878m.g, Carubv10014900m.g, Carubv10014922m.g, Carubv10014937m.g, Carubv10015027m.g, Carubv10015038m.g, Carubv10015135m.g, Carubv10015142m.g, Carubv10015172m.g, Carubv10015212m.g, Carubv10015250m.g, Carubv10015308m.g, Carubv10015480m.g, Carubv10015534m.g, Carubv10015554m.g, Carubv10015626m.g, Carubv10015646m.g, Carubv10015692m.g, Carubv10015722m.g, Carubv10015756m.g, Carubv10015786m.g,
Carubv10015839m.g, Carubv10015869m.g, Carubv10015897m.g, Carubv10015913m.g, Carubv10015925m.g, Carubv10015972m.g, Carubv10015995m.g, Carubv10016065m.g, Carubv10016092m.g, Carubv10016094m.g, Carubv10016145m.g, Carubv10016231m.g, Carubv10016267m.g, Carubv10016269m.g, Carubv10016277m.g, Carubv10016360m.g, Carubv10016400m.g, Carubv10016444m.g, Carubv10016452m.g, Carubv10016463m.g, Carubv10016492m.g, Carubv10016579m.g, Carubv10016584m.g, Carubv10016589m.g, Carubv10016611m.g,
Carubv10016700m.g, Carubv10016754m.g, Carubv10016810m.g, Carubv10016818m.g, Carubv10016821m.g, Carubv10016869m.g, Carubv10016908m.g, Carubv10017196m.g, Carubv10017228m.g, Carubv10017325m.g, Carubv10017350m.g, Carubv10017547m.g, Carubv10017604m.g, Carubv10017655m.g, Carubv10017659m.g, Carubv10017744m.g, Carubv10017752m.g, Carubv10017829m.g, Carubv10017866m.g, Carubv10017935m.g, Carubv10017955m.g, Carubv10017990m.g, Carubv10018004m.g, Carubv10018134m.g, Carubv10018161m.g,
Carubv10018277m.g, Carubv10018334m.g, Carubv10018351m.g, Carubv10018383m.g, Carubv10018431m.g, Carubv10018442m.g, Carubv10018465m.g, Carubv10018522m.g, Carubv10018534m.g, Carubv10018556m.g, Carubv10018569m.g, Carubv10018575m.g, Carubv10018684m.g, Carubv10018692m.g, Carubv10018721m.g, Carubv10018785m.g, Carubv10018795m.g, Carubv10018848m.g, Carubv10018942m.g, Carubv10018991m.g, Carubv10019034m.g, Carubv10019038m.g, Carubv10019052m.g, Carubv10019056m.g, Carubv10019085m.g,
Carubv10019136m.g, Carubv10019150m.g, Carubv10019158m.g, Carubv10019160m.g, Carubv10019163m.g, Carubv10019250m.g, Carubv10019437m.g, Carubv10019452m.g, Carubv10019508m.g, Carubv10019578m.g, Carubv10019832m.g, Carubv10019877m.g, Carubv10019915m.g, Carubv10019957m.g, Carubv10020052m.g, Carubv10020109m.g, Carubv10020126m.g, Carubv10020430m.g, Carubv10020451m.g, Carubv10020524m.g, Carubv10020555m.g, Carubv10020674m.g, Carubv10020731m.g, Carubv10020749m.g, Carubv10020869m.g,
Carubv10020880m.g, Carubv10020954m.g, Carubv10020976m.g, Carubv10021115m.g, Carubv10021146m.g, Carubv10021190m.g, Carubv10021247m.g, Carubv10021272m.g, Carubv10021319m.g, Carubv10021350m.g, Carubv10021426m.g, Carubv10021435m.g, Carubv10021503m.g, Carubv10021555m.g, Carubv10021611m.g, Carubv10021635m.g, Carubv10021718m.g, Carubv10021727m.g, Carubv10021734m.g, Carubv10021757m.g, Carubv10021875m.g, Carubv10021925m.g, Carubv10021932m.g, Carubv10022021m.g, Carubv10022040m.g,
Carubv10022099m.g, Carubv10022214m.g, Carubv10022260m.g, Carubv10022266m.g, Carubv10022313m.g, Carubv10022318m.g, Carubv10022353m.g, Carubv10022355m.g, Carubv10022398m.g, Carubv10022598m.g, Carubv10022603m.g, Carubv10022663m.g, Carubv10022767m.g, Carubv10022785m.g, Carubv10022796m.g, Carubv10022868m.g, Carubv10022953m.g, Carubv10023006m.g, Carubv10023142m.g, Carubv10023145m.g, Carubv10023151m.g, Carubv10023203m.g, Carubv10023263m.g, Carubv10023273m.g, Carubv10023402m.g,
Carubv10023458m.g, Carubv10023459m.g, Carubv10023474m.g, Carubv10023490m.g, Carubv10023497m.g, Carubv10023532m.g, Carubv10023542m.g, Carubv10023545m.g, Carubv10023588m.g, Carubv10023606m.g, Carubv10023690m.g, Carubv10023741m.g, Carubv10023780m.g, Carubv10023806m.g, Carubv10023905m.g, Carubv10024002m.g, Carubv10024032m.g, Carubv10024171m.g, Carubv10024323m.g, Carubv10024348m.g, Carubv10024410m.g, Carubv10024601m.g, Carubv10024617m.g, Carubv10024687m.g, Carubv10024736m.g,
Carubv10024760m.g, Carubv10024783m.g, Carubv10025036m.g, Carubv10025056m.g, Carubv10025136m.g, Carubv10025146m.g, Carubv10025209m.g, Carubv10025303m.g, Carubv10025334m.g, Carubv10025454m.g, Carubv10025479m.g, Carubv10025504m.g, Carubv10025508m.g, Carubv10025523m.g, Carubv10025609m.g, Carubv10025629m.g, Carubv10025646m.g, Carubv10025691m.g, Carubv10025696m.g, Carubv10025812m.g, Carubv10025817m.g, Carubv10025862m.g, Carubv10025952m.g, Carubv10025994m.g, Carubv10026048m.g,
Carubv10026109m.g, Carubv10026147m.g, Carubv10026181m.g, Carubv10026445m.g, Carubv10026514m.g, Carubv10026600m.g, Carubv10026701m.g, Carubv10026709m.g, Carubv10026722m.g, Carubv10026751m.g, Carubv10026791m.g, Carubv10026796m.g, Carubv10026915m.g, Carubv10027004m.g, Carubv10027019m.g, Carubv10027039m.g, Carubv10027135m.g, Carubv10027314m.g, Carubv10027324m.g, Carubv10027361m.g, Carubv10027396m.g, Carubv10027424m.g, Carubv10027575m.g, Carubv10027653m.g, Carubv10027742m.g,
Carubv10027821m.g, Carubv10027841m.g, Carubv10027911m.g, Carubv10027927m.g, Carubv10027936m.g, Carubv10027983m.g, Carubv10028025m.g, Carubv10028150m.g, Carubv10028216m.g, Carubv10028245m.g, Carubv10028295m.g, Carubv10028366m.g, Carubv10028392m.g, Carubv10028432m.g, Carubv10028544m.g, Carubv10028558m.g, Carubv10028562m.g, Carubv10028574m.g, Carubv10028578m.g, Carubv10028595m.g, Carubv10028596m.g
